MapMan bin: Nucleotide metabolism > pyrimidines > catabolism > pseudouridine catabolic pathway > pseudouridine monophosphate glycosylase (PUMY)
Species: Erigeron canadensis
Database: MapMan bin assignment (PLAZA 5.0)
Identifier: 6.2.4.7.2
Parent bin: Nucleotide metabolism > pyrimidines > catabolism > pseudouridine catabolic pathway

Genes assigned to this bin (1):
- ECA238G2265
